CMP-3-deoxy-D-manno-octulosonate biosynthesis in Azomonas agilis

Class: Nucleotide-sugar biosynthesis. Proteins placed by automatic annotation (unreviewed entries).

Sub-pathway: CMP-3-deoxy-D-manno-octulosonate from 3-deoxy-D-manno-octulosonate and CTP
Step 1 of 1: 3-deoxy-manno-octulosonate cytidylyltransferase (EC 2.7.7.38). Genes: kdsB (LX59_00536, A0A562IZW8)
  3-deoxy-alpha-D-manno-oct-2-ulosonate + CTP = CMP-3-deoxy-beta-D-manno-octulosonate + diphosphate [RHEA:23448]
